# Monobactam biosynthesis - Mycobacteroides saopaulense
KEGG pathway msao00261
Organism: Mycobacteroides saopaulense (Prokaryotes > Bacteria > Actinomycetota > Mycobacteroides)
Derived from the reference map by orthology, which does not show that the pathway is active here.
Class: Metabolism > Biosynthesis of other secondary metabolites

[Reactions]
- L-4-Hydroxyphenylglycine + L-Arginine + L-Serine => Nocardicin G. 5 ATP + 3 L-4-Hydroxyphenylglycine + L-Arginine + L-Serine + H2O <=> 5 AMP + 5 Diphosphate + Nocardicin G + L-4-Hydroxyphenylglycyl-L-arginine (R10880). Catalysed by MbtH protein: MYCSP_09685.
- L-Aspartate => 4-Phospho-L-aspartate. ATP + L-Aspartate <=> ADP + 4-Phospho-L-aspartate (R00480, EC 2.7.2.4). Catalysed by aspartate kinase: MYCSP_01485.
- Sulfate => Adenylyl sulfate. ATP + Sulfate <=> Diphosphate + Adenylyl sulfate (R00529, EC 2.7.7.4). Catalysed by bifunctional enzyme CysN/CysC: MYCSP_06925, MYCSP_19575; sulfate adenylyltransferase subunit 1: MYCSP_07535; sulfate adenylyltransferase subunit 2: MYCSP_06930, MYCSP_19570, MYCSP_07540.
- Pyruvate + L-Aspartate 4-semialdehyde => (2S,4S)-4-Hydroxy-2,3,4,5-tetrahydrodipicolinate. L-Aspartate 4-semialdehyde + Pyruvate <=> (2S,4S)-4-Hydroxy-2,3,4,5-tetrahydrodipicolinate + H2O (R10147, EC 4.3.3.7). Catalysed by 4-hydroxy-tetrahydrodipicolinate synthase: MYCSP_04530, MYCSP_13965.
- (2S,4S)-4-Hydroxy-2,3,4,5-tetrahydrodipicolinate => 2,3,4,5-Tetrahydrodipicolinate. 2,3,4,5-Tetrahydrodipicolinate + NAD+ + H2O <=> (2S,4S)-4-Hydroxy-2,3,4,5-tetrahydrodipicolinate + NADH + H+ (R04198, EC 1.17.1.8). Catalysed by 4-hydroxy-tetrahydrodipicolinate reductase: MYCSP_14045, MYCSP_03185.
- (2S,4S)-4-Hydroxy-2,3,4,5-tetrahydrodipicolinate => 2,3,4,5-Tetrahydrodipicolinate. 2,3,4,5-Tetrahydrodipicolinate + NADP+ + H2O <=> (2S,4S)-4-Hydroxy-2,3,4,5-tetrahydrodipicolinate + NADPH + H+ (R04199, EC 1.17.1.8). Catalysed by 4-hydroxy-tetrahydrodipicolinate reductase: MYCSP_14045, MYCSP_03185.

[Other genes on the map]
- MYCSP_01490: aspartate-semialdehyde dehydrogenase [K00133; EC 1.2.1.11]
